# Methane metabolism - Martelella mediterranea
KEGG pathway mmed00680
Organism: Martelella mediterranea (Prokaryotes > Bacteria > Alphaproteobacteria > Martelella)
The steps and any description are KEGG's general ones. This genome's genes are matched to them by orthology.
Class: Metabolism > Energy metabolism

Methane is metabolized principally by methanotrophs and methanogens in the global carbon cycle. Methanotrophs consume methane as the only source of carbon, while methanogens produce methane as a metabolic byproduct. Methylotrophs, which are microorganisms that can obtain energy for growth by oxidizing one-carbon compounds, such as methanol and methane, are situated between methanotrophs and methanogens. Methanogens can obtain energy for growth by converting a limited number of substrates to methane under anaerobic conditions. Three types of methanogenic pathways are known: CO2 to methane, methanol to methane, and acetate to methane. Methanogens use 2-mercaptoethanesulfonate (CoM; coenzyme M) as the terminal methyl carrier in methanogenesis and have four enzymes for CoM biosynthesis. Coenzyme B-Coenzyme M heterodisulfide reductase (Hdr), requiring for the final reaction steps of methanogenic pathway, is divided into two types: cytoplasmic HdrABC in most methanogens and membrane-bound HdrED in Methanosarcina species. In methanotrophs and methyltrophs methane is oxidized to form formaldehyde, which is at the diverging point for further oxidation to CO2 for energy source and assimilation for biosynthesis. There are three pathways that convert formaldehyde to C2 or C3 compounds: serine pathway, ribulose monophosphate pathway, and xylulose monophosphate pathway. The first two pathways are found in prokaryotes and the third is found in yeast. As a special case of methylotrophs, various amines can be used as carbon sources in trimethylamine metabolism.

Serine biosynthesis, glycerate-3P => serine (module M00020, complete in this genome)
1. 3-Phospho-D-glycerate => 3-Phosphonooxypyruvate. 3-Phospho-D-glycerate + NAD+ <=> 3-Phosphonooxypyruvate + NADH + H+ (R01513, EC 1.1.1.95). Catalysed by D-3-phosphoglycerate dehydrogenase / 2-oxoglutarate reductase: serA_2 (Mame_02433).
2. 3-Phosphonooxypyruvate => O-Phospho-L-serine. O-Phospho-L-serine + 2-Oxoglutarate <=> 3-Phosphonooxypyruvate + L-Glutamate (R04173, EC 2.6.1.52). Catalysed by phosphoserine aminotransferase: serC (Mame_02431).
3. O-Phospho-L-serine => L-Serine. O-Phospho-L-serine + H2O <=> L-Serine + Orthophosphate (R00582, EC 3.1.3.3). Catalysed by phosphoserine phosphatase: serB (Mame_02724).

Formaldehyde assimilation, serine pathway (module M00346, partly present)
1. Glycine => L-Serine. 5,10-Methylenetetrahydrofolate + Glycine + H2O <=> Tetrahydrofolate + L-Serine (R00945, EC 2.1.2.1). Catalysed by glycine hydroxymethyltransferase: glyA1 (Mame_03609).
2. L-Serine => Hydroxypyruvate. Reaction R00588. No gene is listed for this step.
3. Hydroxypyruvate => D-Glycerate. D-Glycerate + NAD+ <=> Hydroxypyruvate + NADH + H+ (R01388, EC 1.1.1.29). Catalysed by glycerate dehydrogenase: Mame_00574.
4. D-Glycerate => 2-Phospho-D-glycerate. D-Glycerate + ATP <=> 2-Phospho-D-glycerate + ADP (R08572, EC 2.7.1.165). Catalysed by glycerate 2-kinase: ttuD (Mame_02237).
5. 2-Phospho-D-glycerate <=> Phosphoenolpyruvate. 2-Phospho-D-glycerate <=> Phosphoenolpyruvate + H2O (R00658, EC 4.2.1.11). Catalysed by enolase 1/2/3: eno (Mame_02756).
6. Phosphoenolpyruvate => Oxaloacetate. Reaction R00345. No gene is listed for this step.
7. Oxaloacetate => (S)-Malate. (S)-Malate + NAD+ <=> Oxaloacetate + NADH + H+ (R00342, EC 1.1.1.37). Catalysed by malate dehydrogenase: mdh_2 (Mame_02091).
8. (S)-Malate => L-Malyl-CoA. Reaction R01256. No gene is listed for this step.
9. L-Malyl-CoA => Glyoxylate. Reaction R00473. No gene is listed for this step.
10. Glyoxylate => Glycine. Reaction R00588. No gene is listed for this step.

Further reactions
  Acetate <=> Acetyl phosphate. ATP + Acetate <=> ADP + Acetyl phosphate (R00315, EC 2.7.2.1). Catalysed by acetate kinase: ackA (Mame_02543).
  Acetyl phosphate <=> Acetyl-CoA. Acetyl-CoA + Orthophosphate <=> CoA + Acetyl phosphate (R00230, EC 2.3.1.8). Catalysed by phosphate acetyltransferase: eutD (Mame_02383).
  Acetate <=> Acetyl-CoA. ATP + Acetate + CoA <=> AMP + Diphosphate + Acetyl-CoA (R00235, EC 6.2.1.1). Catalysed by acetyl-CoA synthetase: acsA_1 (Mame_00502), acsA_2 (Mame_00734).
  (2R)-3-Sulfolactate => 3-Sulfopyruvate. (2R)-3-Sulfolactate + NAD+ <=> 3-Sulfopyruvate + NADH + H+ (R07136, EC 1.1.1.337, 1.1.1.37). Catalysed by malate dehydrogenase: mdh_2; L-2-hydroxycarboxylate dehydrogenase (NAD+): yjmC_2 (Mame_04860).
  Glycerone phosphate <=> D-Fructose 1,6-bisphosphate. D-Fructose 1,6-bisphosphate <=> Glycerone phosphate + D-Glyceraldehyde 3-phosphate (R01068, EC 4.1.2.13). Catalysed by fructose-bisphosphate aldolase, class II: fda (Mame_01960).
  L-Serine => 5,10-Methylenetetrahydromethanopterin. L-Serine + 5,6,7,8-Tetrahydromethanopterin <=> 5,10-Methylenetetrahydromethanopterin + Glycine + H2O (R09099, EC 2.1.2.1). Catalysed by glycine hydroxymethyltransferase: glyA1.
  2-Phospho-D-glycerate <=> 3-Phospho-D-glycerate (R01518, EC 5.4.2.11). Catalysed by 2,3-bisphosphoglycerate-dependent phosphoglycerate mutase: gpmA (Mame_01262).
  Formate => CO2. Formate + NAD+ <=> H+ + CO2 + NADH (R00519, EC 1.17.1.9). Catalysed by formate dehydrogenase major subunit: Mame_01321; formate dehydrogenase iron-sulfur subunit: hndC (Mame_01322); formate dehydrogenase subunit delta: Mame_01320; formate dehydrogenase subunit gamma: hndA (Mame_01323).
  Formaldehyde => Formate. Formaldehyde + NAD+ + H2O <=> Formate + NADH + H+ (R00604, EC 1.2.1.46). Catalysed by glutathione-independent formaldehyde dehydrogenase: fdhA (Mame_00934).
  S-(Hydroxymethyl)glutathione => S-Formylglutathione. S-(Hydroxymethyl)glutathione + NAD+ <=> S-Formylglutathione + NADH + H+ (R06983, EC 1.1.1.284). Catalysed by S-(hydroxymethyl)glutathione dehydrogenase / alcohol dehydrogenase: flhA (Mame_02773).
  S-Formylglutathione => Formate. S-Formylglutathione + H2O <=> Formate + Glutathione (R00527, EC 3.1.2.12). Catalysed by S-formylglutathione hydrolase: fghA (Mame_02770).

Modules complete in this genome
  Serine biosynthesis, glycerate-3P => serine (M00020)
